Acarbose and validamycin biosynthesis - Mycolicibacterium moriokaense
KEGG pathway mmor00525
Organism: Mycolicibacterium moriokaense (Prokaryotes > Bacteria > Actinomycetota > Mycolicibacterium)
The steps and any description are KEGG's general ones. This genome's genes are matched to them by orthology.
Class: Metabolism > Biosynthesis of other secondary metabolites

[Reactions]
  D-Glucose 1-phosphate => dTDP-glucose. dTTP + D-Glucose 1-phosphate <=> Diphosphate + dTDP-glucose (R02328, EC 2.7.7.24). Catalysed by glucose-1-phosphate thymidylyltransferase: rmlA (MMOR_60790).
  dTDP-glucose => dTDP-4-oxo-6-deoxy-D-glucose. dTDP-glucose <=> dTDP-4-oxo-6-deoxy-D-glucose + H2O (R06513, EC 4.2.1.46). Catalysed by dTDP-glucose 4,6-dehydratase: rmlB (MMOR_53450).
